MapMan bin: RNA processing > pre-mRNA splicing > spliceosome assembly and disassembly > Intron-Lariat Spliceosome (ILS) complex > component ILP1
Species: Oryza sativa Kitaake
Database: MapMan bin assignment (PLAZA 5.0)
Identifier: 16.2.7.3.1
Parent bin: RNA processing > pre-mRNA splicing > spliceosome assembly and disassembly > Intron-Lariat Spliceosome (ILS) complex

Genes assigned to this bin (1):
- OsKitaake03g418800
